Pathway: Bacterial chemotaxis - Methylovulum psychrotolerans
KEGG pathway mpsy02030
Organism: Methylovulum psychrotolerans (Prokaryotes > Bacteria > other Gammaproteobacteria > Methylovulum)
Derived from the reference map by orthology, which does not show that the pathway is active here.
Class: Cellular Processes > Cell motility

Interactions and regulation (reference wiring, genes placed by orthology):
Key: -> activation, -| inhibition, => induced expression, =| repressed expression, --- binding, -+- dissociation, ..> indirect effect, -/- lost interaction, ... state change.
CEK71_18995 [cheA] -> CEK71_18990 [cheB]/CEK71_15300 [cheBR] (phosphorylation)

Genes:
CEK71_18995: hybrid sensor histidine kinase/response regulator [K03407; EC 2.7.13.3]
CEK71_19005: hypothetical protein [K03408]
CEK71_18990: chemotaxis response regulator protein-glutamate methylesterase [K03412; EC 3.1.1.61, 3.5.1.44]
CEK71_15300: SAM-dependent methyltransferase [K13924; EC 2.1.1.80, 3.1.1.61]
CEK71_19010: hypothetical protein [K00575; EC 2.1.1.80]
